One subsystem of Gut microbiome atlas model msp_0231, a genome-scale metabolic model of unclassified Erysipelotrichaceae (metagenomic species pangenome msp_0231): 3 reactions.
The model file names no subsystems; reactions are grouped by the subsystem or pathway that their identifiers have in BiGG, VMH, KEGG or MetaCyc, so a group may be only a fragment of its pathway.

- Phosphate + Acetyl-CoA + H+ <=> CoA + Acetylphosphate in the cytosol. Acetyl-CoA:orthophosphate acetyltransferase (EC 2.3.1.8), no gene assigned.
- ADP + Acetylphosphate => ATP + Acetate + H+ in the cytosol. ATP:acetate phosphotransferase (EC 2.7.2.1, 2.7.2.15), no gene assigned.
- H2O + NAD + 3-Sulfinoalanine => NADH + H+ + L-Cysteate in the cytosol. rxn01758, no gene assigned.

Subsystem: Taurine and hypotaurine metabolism